# Carbapenem biosynthesis - Erysipelothrix piscisicarius
KEGG pathway eri00332
Organism: Erysipelothrix piscisicarius (Prokaryotes > Bacteria > other Bacillota > Erysipelothrix)
The steps and any description are KEGG's general ones. This genome's genes are matched to them by orthology.
Class: Metabolism > Biosynthesis of other secondary metabolites

[Reactions]
* L-Glutamate => L-Glutamyl 5-phosphate. ATP + L-Glutamate <=> ADP + L-Glutamyl 5-phosphate (R00239, EC 2.7.2.11). Catalysed by glutamate 5-kinase: proB (EEI45_01370).
* L-Glutamyl 5-phosphate => L-Glutamate 5-semialdehyde. L-Glutamate 5-semialdehyde + Orthophosphate + NADP+ <=> L-Glutamyl 5-phosphate + NADPH + H+ (R03313, EC 1.2.1.41). Catalysed by glutamate-5-semialdehyde dehydrogenase: EEI45_01365.
